# Basal transcription factors - Thermoplasma volcanium
KEGG pathway tvo03022
Organism: Thermoplasma volcanium (Prokaryotes > Archaea > Thermoplasmatota > Thermoplasma)
Derived from the reference map by orthology, which does not show that the pathway is active here.
Class: Genetic Information Processing > Transcription

## Genes
TVG0557275: transcription initiation factor B [TFB] [K03124]
TVG1139885: transcription initiation factor B [TFB] [K03124]
TVG1144753: transcription initiation factor B [TFB] [K03124]
TVG1467237: TATA-binding protein [TBP] [K03120]
TVG0012073: DNA repair helicase [K10844; EC 5.6.2.3]
